Organism: Limimaricola cinnabarinus. Proteins placed by automatic annotation (unreviewed entries).

Sub-pathway: CDP-diacylglycerol from sn-glycerol 3-phosphate
Step 1 of 3: glycerol-3-phosphate 1-O-acyltransferase (EC 2.3.1.15). Genes: CJ301_05150 (A0A2G1MIL6)
  sn-glycerol 3-phosphate + an acyl-CoA = a 1-acyl-sn-glycero-3-phosphate + CoA [RHEA:15325]
Step 3 of 3: phosphatidate cytidylyltransferase (EC 2.7.7.41). Genes: CJ301_01060 (A0A2G1MK28)
  a 1,2-diacyl-sn-glycero-3-phosphate + CTP + H(+) = a CDP-1,2-diacyl-sn-glycerol + diphosphate [RHEA:16229]

Pathway: CDP-diacylglycerol biosynthesis (phospholipid metabolism) in Limimaricola cinnabarinus.
